RrC5707_p2 targets
Raphanus raphanistrum, PlantRegMap

Method: promoter scan with the factor's binding motif, no further support

Genes with the motif in their promoter (1421):
RrC10005_p2, RrC10017_p2, RrC1003_p1, RrC1003_p3, RrC1004_p1, RrC1005_p1, RrC1005_p2, RrC1005_p4, RrC10117_p2, RrC10135_p1, RrC1013_p9, RrC101_p2, RrC1021_p1, RrC10229_p2, RrC1022_p2, RrC1027_p4, RrC10281_p1, RrC102_p13, RrC10310_p1, RrC10322_p2, RrC10323_p2, RrC10330_p1, RrC1033_p5, RrC1034_p2, RrC1034_p3,
RrC1036_p3, RrC10371_p2, RrC1037_p2, RrC1041_p4, RrC10423_p1, RrC1043_p1, RrC10480_p1, RrC1049_p3, RrC10530_p1, RrC1054_p2, RrC10564_p1, RrC10581_p2, RrC1058_p1, RrC1062_p5, RrC10631_p1, RrC10661_p1, RrC10730_p3, RrC10750_p1, RrC1075_p2, RrC1075_p3, RrC1076_p1, RrC10792_p1, RrC107_p5, RrC10802_p1, RrC10826_p1,
RrC10828_p1, RrC1083_p6, RrC10921_p2, RrC1096_p5, RrC10992_p1, RrC10996_p2, RrC10_p1, RrC11005_p1, RrC1100_p3, RrC11012_p1, RrC1103_p4, RrC1108_p2, RrC11138_p1, RrC1116_p3, RrC1120_p6, RrC1122_p5, RrC1122_p6, RrC11254_p1, RrC11272_p1, RrC1127_p2, RrC11284_p1, RrC11287_p1, RrC11353_p1, RrC11363_p1, RrC11372_p1,
RrC11379_p1, RrC11396_p1, RrC1141_p1, RrC11424_p1, RrC11424_p2, RrC11449_p2, RrC1144_p2, RrC11452_p1, RrC1148_p2, RrC1148_p3, RrC11493_p1, RrC1151_p3, RrC1153_p4, RrC1153_p6, RrC11563_p2, RrC11590_p2, RrC115_p6, RrC1162_p4, RrC1167_p2, RrC1167_p6, RrC1167_p7, RrC1170_p4, RrC11712_p1, RrC1171_p2, RrC1172_p2,
RrC11751_p1, RrC1175_p2, RrC11760_p1, RrC11791_p1, RrC11827_p3, RrC11832_p1, RrC11840_p1, RrC11844_p1, RrC11856_p1, RrC11872_p2, RrC11878_p2, RrC1189_p2, RrC1191_p3, RrC11930_p2, RrC1194_p3, RrC1195_p1, RrC11961_p2, RrC1197_p4, RrC11986_p2, RrC11_p8, RrC1200_p1, RrC1200_p2, RrC12028_p2, RrC12031_p1, RrC12071_p1,
RrC12116_p1, RrC12117_p2, RrC12146_p2, RrC12150_p2, RrC121_p13, RrC121_p2, RrC121_p8, RrC12211_p1, RrC12217_p1, RrC12240_p1, RrC12248_p2, RrC12269_p1, RrC12329_p2, RrC1236_p4, RrC12391_p1, RrC12395_p2, RrC1248_p1, RrC1251_p6, RrC12547_p1, RrC12551_p3, RrC12591_p1, RrC12598_p2, RrC125_p4, RrC12626_p2, RrC1263_p3,
RrC1267_p5, RrC126_p4, RrC126_p5, RrC12704_p2, RrC1272_p4, RrC1272_p5, RrC12778_p1, RrC12780_p2, RrC1279_p1, RrC127_p7, RrC1280_p5, RrC1283_p6, RrC12874_p1, RrC12888_p2, RrC12904_p1, RrC1294_p4, RrC12_p15, RrC13016_p1, RrC1305_p2, RrC1305_p4, RrC1306_p1, RrC1308_p5, RrC13103_p2, RrC13135_p1, RrC1314_p2,
RrC13220_p1, RrC13229_p1, RrC13258_p1, RrC1331_p1, RrC13366_p2, RrC13371_p1, RrC1337_p2, RrC1345_p2, RrC1347_p2, RrC1349_p5, RrC1353_p3, RrC13551_p1, RrC13605_p1, RrC13631_p1, RrC13638_p1, RrC13660_p2, RrC13660_p3, RrC1366_p3, RrC1366_p6, RrC1369_p2, RrC1369_p3, RrC1371_p2, RrC13752_p1, RrC137_p3, RrC137_p7,
RrC13815_p1, RrC13835_p1, RrC13878_p2, RrC1387_p2, RrC1387_p3, RrC1389_p5, RrC138_p7, RrC138_p8, RrC13900_p2, RrC13926_p3, RrC13934_p1, RrC13950_p1, RrC139_p10, RrC13_p2, RrC1403_p5, RrC1407_p3, RrC14083_p1, RrC1408_p1, RrC14167_p1, RrC1416_p2, RrC141_p12, RrC1420_p7, RrC1426_p2, RrC14283_p1, RrC1428_p4,
RrC1428_p5, RrC14292_p1, RrC1432_p2, RrC1432_p3, RrC14343_p2, RrC143_p3, RrC1441_p3, RrC14437_p2, RrC14437_p3, RrC14457_p1, RrC14459_p1, RrC14461_p2, RrC1446_p4, RrC14487_p1, RrC1450_p6, RrC14542_p1, RrC1454_p3, RrC1457_p1, RrC1458_p1, RrC1458_p2, RrC14648_p1, RrC1464_p5, RrC14761_p2, RrC1479_p4, RrC1479_p5,
RrC147_p2, RrC14838_p1, RrC1484_p4, RrC1486_p2, RrC14903_p2, RrC1490_p3, RrC14949_p1, RrC1495_p4, RrC14983_p1, RrC14_p16, RrC14_p4, RrC15004_p1, RrC1509_p2, RrC150_p5, RrC15118_p1, RrC1513_p3, RrC15149_p1, RrC1515_p3, RrC15188_p1, RrC1519_p3, RrC151_p2, RrC151_p6, RrC15252_p1, RrC1529_p1, RrC15333_p1,
RrC15342_p1, RrC15365_p1, RrC15405_p2, RrC1543_p2, RrC1544_p4, RrC1554_p6, RrC1555_p3, RrC15620_p1, RrC15640_p2, RrC1568_p1, RrC1568_p2, RrC15702_p1, RrC15715_p1, RrC1573_p1, RrC1575_p6, RrC15760_p1, RrC15768_p1, RrC15769_p2, RrC1584_p4, RrC1584_p5, RrC15860_p2, RrC15869_p1, RrC1590_p2, RrC1590_p4, RrC15957_p1,
RrC159_p9, RrC15_p17, RrC1605_p2, RrC1605_p4, RrC16079_p1, RrC160_p3, RrC1611_p3, RrC16180_p1, RrC16209_p1, RrC1621_p4, RrC1622_p2, RrC1626_p1, RrC16316_p1, RrC16317_p1, RrC16342_p1, RrC16398_p1, RrC163_p1, RrC163_p4, RrC1641_p1, RrC16425_p2, RrC1648_p1, RrC16543_p1, RrC1658_p2, RrC1661_p3, RrC16644_p1,
RrC16682_p1, RrC1668_p3, RrC16729_p1, RrC1687_p1, RrC1691_p5, RrC169_p12, RrC169_p13, RrC1704_p2, RrC17093_p1, RrC17093_p2, RrC1710_p5, RrC17122_p1, RrC171_p10, RrC17234_p2, RrC17242_p2, RrC17242_p3, RrC17247_p1, RrC17277_p1, RrC17288_p1, RrC17291_p1, RrC17343_p1, RrC17358_p1, RrC17365_p1, RrC1738_p4, RrC173_p3,
RrC17410_p1, RrC17440_p1, RrC17475_p1, RrC17508_p2, RrC1752_p1, RrC1754_p4, RrC1756_p1, RrC1756_p2, RrC17587_p1, RrC17599_p1, RrC1766_p1, RrC176_p9, RrC17714_p2, RrC17743_p2, RrC17751_p1, RrC17763_p1, RrC1777_p3, RrC17784_p1, RrC17802_p1, RrC1780_p2, RrC1781_p3, RrC17874_p1, RrC17924_p1, RrC1794_p4, RrC17999_p1,
RrC1800_p2, RrC1801_p2, RrC1801_p4, RrC18035_p2, RrC18044_p2, RrC1808_p1, RrC180_p2, RrC180_p9, RrC18116_p1, RrC1812_p1, RrC1814_p4, RrC18245_p1, RrC18258_p2, RrC1826_p1, RrC18302_p1, RrC1830_p2, RrC18345_p1, RrC1838_p2, RrC1849_p3, RrC1852_p3, RrC1857_p4, RrC18663_p1, RrC18678_p1, RrC1869_p1, RrC1876_p1,
RrC1876_p2, RrC1876_p3, RrC18770_p1, RrC1877_p5, RrC1886_p3, RrC18897_p2, RrC1892_p1, RrC18931_p2, RrC19010_p1, RrC1901_p2, RrC19048_p1, RrC19097_p1, RrC1909_p3, RrC190_p9, RrC1917_p2, RrC19238_p1, RrC1924_p6, RrC192_p3, RrC19301_p1, RrC19324_p1, RrC19342_p1, RrC19372_p1, RrC19407_p1, RrC19470_p1, RrC1951_p3,
RrC1956_p2, RrC1956_p3, RrC1957_p6, RrC19602_p1, RrC1962_p1, RrC1966_p5, RrC1980_p3, RrC1982_p4, RrC19836_p1, RrC1984_p3, RrC19869_p1, RrC19889_p1, RrC1991_p4, RrC19953_p1, RrC19_p12, RrC19_p6, RrC1_p4, RrC2001_p6, RrC2003_p6, RrC200_p6, RrC2014_p3, RrC20169_p1, RrC201_p1, RrC201_p6, RrC2028_p1,
RrC20331_p1, RrC20421_p1, RrC2042_p1, RrC2042_p2, RrC2045_p2, RrC2049_p2, RrC204_p4, RrC2055_p6, RrC20636_p1, RrC20640_p1, RrC2067_p1, RrC2076_p2, RrC2077_p1, RrC2078_p3, RrC2081_p5, RrC2083_p1, RrC20843_p1, RrC20898_p1, RrC208_p7, RrC208_p8, RrC2090_p2, RrC20927_p1, RrC20941_p1, RrC20950_p2, RrC2095_p2,
RrC2096_p5, RrC2096_p6, RrC20973_p1, RrC2098_p2, RrC21007_p1, RrC21065_p1, RrC2107_p1, RrC21110_p1, RrC21151_p1, RrC21171_p2, RrC2117_p3, RrC21214_p1, RrC21234_p1, RrC21251_p1, RrC21279_p1, RrC2127_p4, RrC21327_p1, RrC2132_p1, RrC21333_p1, RrC21365_p1, RrC213_p2, RrC21407_p1, RrC21409_p1, RrC2140_p1, RrC21540_p2,
RrC2165_p2, RrC21713_p1, RrC2179_p4, RrC217_p5, RrC217_p8, RrC21820_p1, RrC2184_p2, RrC21865_p1, RrC2188_p2, RrC21897_p1, RrC21954_p1, RrC2196_p1, RrC2199_p1, RrC219_p4, RrC21_p4, RrC21_p7, RrC21_p9, RrC22035_p2, RrC22062_p1, RrC22067_p2, RrC2211_p1, RrC22127_p1, RrC2214_p6, RrC22202_p1, RrC2222_p4,
RrC2225_p1, RrC2227_p3, RrC22295_p1, RrC222_p6, RrC222_p8, RrC22334_p1, RrC2235_p2, RrC2236_p1, RrC2241_p2, RrC22440_p1, RrC224_p5, RrC2253_p1, RrC2254_p7, RrC2259_p1, RrC2259_p3, RrC22672_p1, RrC22676_p1, RrC2268_p1, RrC22755_p1, RrC2275_p1, RrC2276_p1, RrC2278_p2, RrC227_p8, RrC22809_p1, RrC2282_p3,
RrC22859_p1, RrC2287_p2, RrC228_p4, RrC2292_p5, RrC22933_p1, RrC22936_p1, RrC2294_p1, RrC2294_p3, RrC2306_p2, RrC23100_p1, RrC2313_p3, RrC2318_p3, RrC2325_p2, RrC23289_p2, RrC232_p7, RrC232_p8, RrC23307_p1, RrC2339_p3, RrC233_p4, RrC2342_p2, RrC2343_p6, RrC23446_p2, RrC234_p1, RrC2356_p2, RrC2358_p2,
RrC235_p1, RrC23671_p1, RrC2367_p3, RrC2372_p3, RrC23797_p2, RrC23875_p1, RrC2398_p2, RrC23_p1, RrC23_p2, RrC23_p7, RrC23_p8, RrC23_p9, RrC2403_p3, RrC24050_p1, RrC240_p2, RrC240_p6, RrC24115_p1, RrC2413_p3, RrC24319_p1, RrC24330_p1, RrC24335_p1, RrC2439_p2, RrC24401_p2, RrC24434_p1, RrC2451_p6,
RrC2456_p5, RrC2463_p5, RrC2469_p4, RrC246_p5, RrC24755_p1, RrC247_p4, RrC248_p5, RrC2498_p2, RrC249_p12, RrC249_p3, RrC24_p8, RrC25023_p1, RrC25040_p1, RrC25103_p1, RrC2513_p2, RrC251_p1, RrC2523_p1, RrC2525_p1, RrC2530_p3, RrC2545_p3, RrC25501_p1, RrC2556_p3, RrC25595_p1, RrC2559_p3, RrC2564_p3,
RrC2565_p1, RrC25755_p1, RrC2575_p1, RrC25764_p1, RrC2577_p2, RrC257_p3, RrC25837_p1, RrC25924_p1, RrC2597_p2, RrC25_p1, RrC2608_p2, RrC26142_p1, RrC261_p3, RrC262_p4, RrC262_p5, RrC2632_p1, RrC26337_p1, RrC2636_p2, RrC2636_p3, RrC2636_p4, RrC2637_p1, RrC2644_p3, RrC2646_p1, RrC264_p7, RrC265_p6,
RrC26601_p1, RrC2668_p4, RrC266_p5, RrC2675_p1, RrC267_p4, RrC2681_p5, RrC2694_p4, RrC2695_p1, RrC26_p2, RrC2701_p4, RrC27044_p1, RrC27119_p1, RrC27137_p1, RrC2716_p1, RrC271_p1, RrC2721_p2, RrC2723_p3, RrC27266_p1, RrC2728_p1, RrC27313_p1, RrC274_p5, RrC27543_p1, RrC27566_p1, RrC2773_p7, RrC2778_p1,
RrC2783_p2, RrC2783_p3, RrC27869_p1, RrC278_p3, RrC27950_p1, RrC27966_p1, RrC2796_p2, RrC2796_p3, RrC2802_p1, RrC2804_p6, RrC28068_p1, RrC2812_p1, RrC28167_p1, RrC281_p3, RrC2825_p4, RrC2831_p1, RrC2837_p1, RrC2848_p3, RrC2852_p1, RrC2856_p4, RrC2857_p2, RrC286_p3, RrC2872_p1, RrC2875_p1, RrC2875_p4,
RrC2878_p3, RrC2883_p3, RrC2893_p2, RrC2893_p3, RrC29163_p1, RrC29370_p1, RrC29416_p1, RrC2947_p2, RrC2969_p1, RrC2969_p2, RrC2983_p2, RrC29959_p1, RrC2_p18, RrC3008_p3, RrC3010_p3, RrC3014_p1, RrC3017_p2, RrC3033_p2, RrC303_p8, RrC304_p4, RrC304_p5, RrC3072_p4, RrC307_p11, RrC307_p5, RrC3080_p1,
RrC30851_p1, RrC3085_p3, RrC3093_p1, RrC309_p1, RrC309_p8, RrC30_p2, RrC31128_p1, RrC31178_p1, RrC31336_p1, RrC31447_p1, RrC3148_p3, RrC3149_p1, RrC31535_p1, RrC31598_p1, RrC31640_p1, RrC31755_p1, RrC3188_p1, RrC3191_p2, RrC32007_p1, RrC3207_p1, RrC32128_p1, RrC32243_p1, RrC32284_p1, RrC32290_p1, RrC3229_p3,
RrC3232_p2, RrC3233_p1, RrC3245_p4, RrC324_p3, RrC32526_p1, RrC3253_p2, RrC3253_p3, RrC325_p7, RrC3265_p1, RrC326_p3, RrC3296_p2, RrC32_p4, RrC3309_p3, RrC331_p3, RrC3351_p3, RrC3357_p1, RrC33667_p1, RrC3368_p1, RrC3375_p4, RrC3382_p2, RrC33884_p1, RrC33902_p1, RrC3391_p3, RrC3395_p4, RrC3395_p5,
RrC33_p5, RrC3402_p2, RrC3407_p3, RrC340_p6, RrC3413_p4, RrC3415_p2, RrC3430_p1, RrC34460_p1, RrC344_p4, RrC3454_p1, RrC3465_p3, RrC34763_p1, RrC3480_p2, RrC3485_p3, RrC3491_p1, RrC3493_p2, RrC34_p3, RrC34_p9, RrC3504_p3, RrC350_p3, RrC350_p4, RrC3510_p2, RrC3512_p2, RrC3513_p3, RrC3521_p3,
RrC3522_p5, RrC3529_p2, RrC3529_p3, RrC35347_p1, RrC35363_p1, RrC3538_p1, RrC3542_p4, RrC35594_p1, RrC3562_p1, RrC35724_p1, RrC3582_p2, RrC3592_p2, RrC359_p8, RrC36009_p1, RrC36118_p1, RrC3614_p2, RrC3621_p2, RrC362_p7, RrC3645_p1, RrC3648_p4, RrC364_p2, RrC365_p12, RrC365_p4, RrC3660_p2, RrC3668_p1,
RrC366_p6, RrC3681_p2, RrC3693_p3, RrC3694_p1, RrC36_p10, RrC36_p3, RrC3704_p4, RrC3709_p3, RrC370_p4, RrC3712_p1, RrC3712_p2, RrC3715_p2, RrC3737_p2, RrC3737_p3, RrC3737_p4, RrC3739_p2, RrC3739_p3, RrC3739_p5, RrC3751_p3, RrC3752_p2, RrC3752_p3, RrC3755_p3, RrC3757_p3, RrC3759_p1, RrC375_p3,
RrC3760_p4, RrC37651_p1, RrC3775_p2, RrC377_p4, RrC3795_p2, RrC3809_p3, RrC380_p14, RrC3816_p2, RrC38228_p1, RrC3824_p1, RrC3832_p2, RrC3841_p3, RrC3847_p4, RrC3859_p1, RrC385_p3, RrC3860_p1, RrC3867_p2, RrC387_p1, RrC38961_p1, RrC3902_p1, RrC3905_p1, RrC3908_p2, RrC3912_p2, RrC3917_p1, RrC3918_p2,
RrC391_p3, RrC394_p2, RrC3950_p2, RrC396_p7, RrC3989_p1, RrC3994_p3, RrC39_p5, RrC40097_p1, RrC400_p3, RrC400_p8, RrC4023_p3, RrC4073_p3, RrC4083_p1, RrC4083_p2, RrC4095_p3, RrC4110_p1, RrC4126_p2, RrC412_p2, RrC412_p8, RrC4130_p3, RrC413_p11, RrC4155_p2, RrC4155_p4, RrC4157_p4, RrC418_p8,
RrC4195_p2, RrC4196_p2, RrC41_p12, RrC4201_p1, RrC4218_p2, RrC4218_p3, RrC4233_p2, RrC4243_p2, RrC4258_p1, RrC425_p6, RrC4262_p1, RrC42842_p1, RrC4296_p2, RrC4304_p1, RrC4321_p3, RrC43363_p1, RrC433_p3, RrC43440_p1, RrC4345_p2, RrC434_p5, RrC436_p8, RrC4380_p3, RrC43951_p1, RrC439_p1, RrC439_p2,
RrC439_p3, RrC4417_p1, RrC441_p2, RrC442_p7, RrC4430_p1, RrC4435_p2, RrC443_p1, RrC4443_p1, RrC4447_p3, RrC4447_p4, RrC444_p3, RrC445_p2, RrC445_p3, RrC446_p2, RrC4499_p1, RrC4526_p4, RrC4539_p3, RrC45454_p1, RrC45458_p1, RrC455_p6, RrC455_p7, RrC456_p4, RrC4579_p2, RrC4604_p2, RrC46138_p1,
RrC4627_p1, RrC4641_p1, RrC4644_p1, RrC4666_p2, RrC4669_p1, RrC4689_p1, RrC468_p10, RrC4700_p1, RrC470_p1, RrC4719_p1, RrC4720_p1, RrC4726_p2, RrC474_p2, RrC4766_p2, RrC4766_p5, RrC4767_p2, RrC47798_p1, RrC478_p7, RrC478_p8, RrC4791_p1, RrC47_p13, RrC4808_p2, RrC480_p3, RrC481_p2, RrC4826_p1,
RrC484_p10, RrC484_p5, RrC4855_p1, RrC4861_p3, RrC4886_p3, RrC4895_p2, RrC489_p3, RrC4905_p2, RrC4912_p2, RrC4917_p3, RrC4918_p2, RrC4924_p5, RrC4925_p2, RrC4936_p2, RrC493_p1, RrC4974_p1, RrC497_p8, RrC4987_p2, RrC4_p10, RrC4_p9, RrC5002_p2, RrC5013_p1, RrC5027_p3, RrC502_p1, RrC5030_p1,
RrC5034_p3, RrC504_p4, RrC5055_p1, RrC505_p3, RrC5061_p1, RrC5077_p2, RrC5080_p3, RrC5087_p2, RrC5089_p4, RrC5125_p2, RrC5127_p3, RrC512_p2, RrC5157_p1, RrC515_p1, RrC5173_p1, RrC5173_p2, RrC5178_p2, RrC517_p3, RrC5185_p1, RrC5208_p2, RrC521_p1, RrC5228_p4, RrC524_p6, RrC525_p8, RrC5277_p1,
RrC5282_p3, RrC53057_p1, RrC5310_p4, RrC5312_p1, RrC5313_p5, RrC5314_p2, RrC531_p2, RrC533_p4, RrC535_p5, RrC53696_p1, RrC53955_p1, RrC539_p7, RrC5419_p3, RrC5420_p1, RrC5421_p4, RrC5423_p2, RrC5423_p3, RrC5432_p5, RrC5438_p1, RrC5446_p1, RrC5451_p3, RrC545_p2, RrC545_p6, RrC5469_p1, RrC5475_p5,
RrC547_p7, RrC54_p15, RrC5519_p1, RrC5524_p1, RrC552_p2, RrC555_p5, RrC5560_p1, RrC5590_p3, RrC5591_p2, RrC55_p7, RrC5615_p1, RrC561_p5, RrC5647_p1, RrC5666_p1, RrC5673_p2, RrC5679_p3, RrC5681_p1, RrC568_p7, RrC5691_p3, RrC5707_p2, RrC5721_p4, RrC5724_p2, RrC5734_p2, RrC57377_p1, RrC5742_p4,
RrC5765_p2, RrC5772_p1, RrC5774_p1, RrC5777_p4, RrC5795_p2, RrC5795_p3, RrC5800_p1, RrC5801_p4, RrC5809_p1, RrC5817_p3, RrC5837_p2, RrC583_p2, RrC583_p5, RrC5871_p2, RrC58_p3, RrC5909_p1, RrC5925_p4, RrC5926_p2, RrC5937_p3, RrC5942_p4, RrC5945_p3, RrC5952_p2, RrC5968_p1, RrC5971_p1, RrC5982_p1,
RrC599_p2, RrC6005_p1, RrC6005_p2, RrC6021_p1, RrC603_p7, RrC6044_p4, RrC605_p2, RrC605_p3, RrC6078_p2, RrC6079_p1, RrC6092_p1, RrC612_p1, RrC612_p3, RrC612_p7, RrC6132_p1, RrC6138_p2, RrC6138_p3, RrC613_p2, RrC6140_p2, RrC6147_p1, RrC614_p3, RrC614_p4, RrC6160_p2, RrC6172_p1, RrC6180_p4,
RrC618_p1, RrC618_p5, RrC6193_p1, RrC6194_p2, RrC61_p11, RrC620_p1, RrC623_p4, RrC6244_p2, RrC6248_p2, RrC6248_p3, RrC628_p3, RrC6298_p1, RrC631_p2, RrC6321_p2, RrC632_p10, RrC6340_p1, RrC6340_p2, RrC6344_p2, RrC6347_p1, RrC635_p4, RrC635_p6, RrC6375_p3, RrC6378_p2, RrC639_p5, RrC63_p1,
RrC63_p3, RrC6408_p2, RrC6408_p3, RrC6409_p1, RrC6409_p2, RrC6438_p1, RrC6470_p2, RrC6471_p2, RrC6482_p3, RrC649_p4, RrC649_p5, RrC6505_p2, RrC6508_p1, RrC650_p3, RrC650_p4, RrC6512_p2, RrC6517_p1, RrC6544_p1, RrC6558_p2, RrC6572_p3, RrC6577_p2, RrC6596_p2, RrC6604_p3, RrC6615_p2, RrC6637_p2,
RrC663_p4, RrC6640_p1, RrC6655_p3, RrC665_p3, RrC6712_p2, RrC6716_p2, RrC6734_p2, RrC6786_p2, RrC6787_p2, RrC678_p4, RrC6790_p3, RrC6824_p3, RrC6854_p1, RrC6857_p1, RrC688_p6, RrC6898_p2, RrC693_p6, RrC693_p7, RrC6950_p1, RrC6957_p3, RrC6965_p1, RrC6966_p2, RrC696_p6, RrC699_p2, RrC7005_p1,
RrC7046_p1, RrC7066_p1, RrC70_p3, RrC7127_p1, RrC7127_p2, RrC7130_p1, RrC7135_p1, RrC713_p1, RrC7144_p1, RrC7148_p1, RrC717_p3, RrC719_p6, RrC7209_p3, RrC7248_p2, RrC7248_p3, RrC724_p3, RrC724_p6, RrC7250_p1, RrC7255_p3, RrC7265_p1, RrC7303_p1, RrC7303_p2, RrC7320_p1, RrC7328_p2, RrC7335_p2,
RrC733_p1, RrC7410_p2, RrC7421_p2, RrC7423_p2, RrC7460_p4, RrC7465_p2, RrC7470_p1, RrC7472_p2, RrC748_p4, RrC7504_p3, RrC7505_p2, RrC7509_p2, RrC7517_p2, RrC7552_p1, RrC7567_p1, RrC7569_p1, RrC7578_p2, RrC75_p4, RrC75_p6, RrC760_p2, RrC7635_p1, RrC7649_p1, RrC7650_p2, RrC7680_p1, RrC7696_p1,
RrC770_p3, RrC7716_p1, RrC7726_p1, RrC7736_p2, RrC7754_p1, RrC7759_p2, RrC776_p2, RrC7790_p1, RrC7798_p2, RrC77_p3, RrC780_p6, RrC781_p1, RrC7821_p1, RrC7825_p3, RrC7858_p2, RrC7864_p1, RrC787_p4, RrC7883_p2, RrC788_p2, RrC7892_p2, RrC7894_p1, RrC7918_p3, RrC792_p4, RrC7949_p1, RrC7994_p1,
RrC8020_p2, RrC8020_p3, RrC8036_p1, RrC8036_p2, RrC8036_p4, RrC804_p3, RrC804_p4, RrC8051_p1, RrC8058_p1, RrC8063_p2, RrC8087_p3, RrC8098_p2, RrC809_p5, RrC8114_p1, RrC8120_p3, RrC8125_p1, RrC815_p1, RrC8163_p2, RrC8164_p2, RrC816_p3, RrC816_p4, RrC816_p5, RrC8174_p1, RrC8192_p1, RrC8228_p2,
RrC8232_p2, RrC823_p3, RrC823_p4, RrC828_p4, RrC82_p8, RrC8309_p1, RrC8320_p1, RrC834_p6, RrC8351_p1, RrC8369_p2, RrC8372_p2, RrC841_p5, RrC842_p1, RrC8437_p1, RrC8475_p3, RrC847_p2, RrC847_p6, RrC8503_p1, RrC8527_p1, RrC8527_p2, RrC8535_p1, RrC8540_p1, RrC8547_p4, RrC856_p4, RrC8571_p1,
RrC857_p5, RrC85_p5, RrC861_p3, RrC864_p3, RrC8652_p2, RrC8662_p4, RrC8682_p1, RrC8692_p1, RrC86_p13, RrC86_p4, RrC86_p5, RrC8714_p1, RrC8723_p3, RrC8732_p2, RrC8796_p2, RrC87_p17, RrC880_p2, RrC8824_p1, RrC8852_p1, RrC889_p3, RrC8914_p2, RrC8930_p2, RrC893_p3, RrC8978_p3, RrC8986_p1,
RrC899_p3, RrC89_p2, RrC8_p1, RrC8_p10, RrC8_p14, RrC9021_p1, RrC9080_p1, RrC9089_p2, RrC9091_p2, RrC9109_p2, RrC9125_p1, RrC9129_p1, RrC9151_p1, RrC915_p2, RrC91_p6, RrC9218_p3, RrC922_p1, RrC9230_p1, RrC9230_p2, RrC9233_p2, RrC9244_p1, RrC9298_p1, RrC92_p5, RrC9303_p1, RrC9310_p2,
RrC932_p7, RrC9334_p2, RrC935_p3, RrC936_p8, RrC9373_p2, RrC9378_p2, RrC937_p2, RrC941_p5, RrC9429_p1, RrC942_p3, RrC944_p7, RrC9467_p2, RrC9477_p2, RrC9477_p3, RrC9508_p1, RrC9516_p1, RrC9528_p1, RrC9544_p1, RrC9547_p1, RrC9550_p1, RrC9571_p2, RrC960_p1, RrC9691_p2, RrC9691_p3, RrC9700_p1,
RrC9730_p2, RrC976_p2, RrC976_p3, RrC976_p4, RrC976_p6, RrC9799_p3, RrC9803_p2, RrC982_p3, RrC984_p1, RrC9857_p1, RrC9890_p1, RrC9894_p2, RrC9925_p1, RrC9929_p1, RrC995_p3, RrC9979_p2, RrC998_p2, RrC998_p4, RrC998_p5, RrC999_p1, RrC99_p9
